# External stimuli response > toxic compounds > arsenic > glutathione-mediated detoxification > phytochelatin synthase (PCS)

Organism: Lolium perenne
Source: MapMan bin assignment (PLAZA 5.0)

Genes assigned to this bin (1):
- V3.Lp_chr7_0.1G2498

Identifier: 26.7.2.3.1
Parent bin: External stimuli response > toxic compounds > arsenic > glutathione-mediated detoxification
